Tetrahydrofolylpolyglutamate biosynthesis in Anopheles sinensis

Class: Cofactor biosynthesis. Proteins placed by automatic annotation (unreviewed entries).

Member: tetrahydrofolate synthase (EC 6.3.2.17). Genes: ASIC011804 (A0A084W183)
  (6S)-5,6,7,8-tetrahydrofolyl-(gamma-L-Glu)(n) + L-glutamate + ATP = (6S)-5,6,7,8-tetrahydrofolyl-(gamma-L-Glu)(n+1) + ADP + phosphate + H(+) [RHEA:10580]
